N(7)-methylguanine-tRNA biosynthesis in Thioalkalivibrio denitrificans

Class: tRNA modification. Proteins placed by automatic annotation (unreviewed entries).

Member: tRNA (guanine(46)-N(7))-methyltransferase (EC 2.1.1.33). Genes: trmB (B1C78_09690, A0A1V3NFU4)
  guanosine(46) in tRNA + S-adenosyl-L-methionine = N(7)-methylguanosine(46) in tRNA + S-adenosyl-L-homocysteine [RHEA:42708]
